A KEGG organism pathway
Organism: Helicobacter typhlonius (Prokaryotes > Bacteria > Campylobacterota > Helicobacter)
The steps and any description are KEGG's general ones. This genome's genes are matched to them by orthology.

Reactions:
  L-Tyrosine <=> 3-(4-Hydroxyphenyl)pyruvate. L-Tyrosine + 2-Oxoglutarate <=> 3-(4-Hydroxyphenyl)pyruvate + L-Glutamate (R00734, EC 2.6.1.1, 2.6.1.9). Catalysed by aspartate aminotransferase: BN2458_PEG1272; histidinol-phosphate aminotransferase: BN2458_PEG1622.
  Prephenate => 3-(4-Hydroxyphenyl)pyruvate. Prephenate + NAD+ <=> 3-(4-Hydroxyphenyl)pyruvate + CO2 + NADH + H+ (R01728, EC 1.3.1.12). Catalysed by prephenate dehydrogenase: BN2458_PEG0192.

Name of this pathway: Novobiocin biosynthesis - Helicobacter typhlonius
KEGG pathway hty00401
Class: Metabolism > Biosynthesis of other secondary metabolites
